# Solute transport > carrier-mediated transport > MFS superfamily > sugar transporter (SUT/SUC)

Organism: Sorghum bicolor
Source: MapMan bin assignment (PLAZA 5.0)

Genes assigned to this bin (6):
LOC8055397, LOC8065270, LOC8065845, LOC8067539, LOC8082113, LOC8084447

Identifier: 24.2.2.4
Parent bin: Solute transport > carrier-mediated transport > MFS superfamily
